Glycosphingolipid biosynthesis - globo series in Aspergillus clavatus (strain ATCC 1007 / CBS 513.65 / DSM 816 / NCTC 3887 / NRRL 1)
Subsystem of Path2Models BMID000000141456, a genome-scale metabolic model of Aspergillus clavatus (strain ATCC 1007 / CBS 513.65 / DSM 816 / NCTC 3887 / NRRL 1). It holds 2 reactions and 5 genes.
The model assigns no subsystems; reactions are grouped by the KEGG pathway of their KEGG reaction, so a group may be only a fragment of its pathway. Arrows are two-way because the pipeline did not curate directions.

reaction | equation | compartment | EC | gene rule | PMID
Trihexosylceramide N-acetylhexosaminohydrolase | H2O + N-acetyl-beta-D-galactosaminyl-(1->3)-alpha-D-galactosyl-(1->4)-beta-D-galactosyl-(1->4)-beta-D-glucosyl-(1<->1)-ceramide <=> N-acetyl-D-galactosamine + alpha-D-galactosyl-(1->4)-beta-D-galactosyl-(1->4)-D-glucosyl-(1<->1)-ceramide | intracellular | 3.2.1.52 | ACLA_058420 | -
Trihexosylceramide galactohydrolase | lactosyl-N-acylsphingosine + D-galactopyranose <=> H2O + alpha-D-galactosyl-(1->4)-beta-D-galactosyl-(1->4)-D-glucosyl-(1<->1)-ceramide | intracellular | 3.2.1.22, 3.2.1.47 | ACLA_003130 or aglA [ACLA_016820] or ACLA_044560 or ACLA_044620 | -

Genes: ACLA_058420, ACLA_003130, aglA, ACLA_044560, ACLA_044620